RNA processing > messenger ribonucleoparticle (mRNP) export > mRNP remodeling > ATP-dependent helicase (DBP5/LOS4)
Erigeron canadensis, MapMan bin assignment (PLAZA 5.0)

Identifier: 16.10.3.1
Parent bin: RNA processing > messenger ribonucleoparticle (mRNP) export > mRNP remodeling

Genes assigned to this bin (2):
- ECA236G4979
- ECA248G2295
